Purine nucleoside salvage in Methylomonas methanica MC09

Class: Purine metabolism. Proteins placed by automatic annotation (unreviewed entries).

Member: purine-nucleoside phosphorylase (EC 2.4.2.1). Genes: Metme_2293 (F9ZV87)
  a purine D-ribonucleoside + phosphate = a purine nucleobase + alpha-D-ribose 1-phosphate [RHEA:19805]
